One subsystem of EMBL GEMs Thermomonospora curvata DSM 43183, a genome-scale metabolic model of Thermomonospora curvata DSM 43183: 4 reactions and 3 genes.
The model file names no subsystems; reactions are grouped by the subsystem or pathway that their identifiers have in BiGG, VMH, KEGG or MetaCyc, so a group may be only a fragment of its pathway.

1. 4-hydroxybutanoyl-CoA dehydratase
   4-Hydroxybutanoyl-CoA → H2O + Vinylacetyl-CoA  (cytosol)
   Genes: WP_012851325.1

2. Acetoin dehydrogenase, EC 1.1.1.303
   NAD+ + R Acetoin → H+ + NADH + Diacetyl  (cytosol)
   Genes: WP_012853679.1

3. Acetoin dehydrogenase
   NADP+ + R Acetoin → H+ + NADPH + Diacetyl  (cytosol)
   Genes: WP_012853679.1

4. HCO3 equilibration reaction, EC 4.2.1.1
   CO2 + H2O ⇌ H+ + Bicarbonate  (cytosol)
   Genes: WP_012852038.1 (can also be spontaneous)

Subsystem: Butanoate metabolism